Tetrahydrofolylpolyglutamate biosynthesis in Laccaria amethystina LaAM-08-1

Class: Cofactor biosynthesis. Proteins placed by automatic annotation (unreviewed entries).

Member: tetrahydrofolate synthase (EC 6.3.2.17). Genes: K443DRAFT_128804 (A0A0C9X783)
  (6S)-5,6,7,8-tetrahydrofolyl-(gamma-L-Glu)(n) + L-glutamate + ATP = (6S)-5,6,7,8-tetrahydrofolyl-(gamma-L-Glu)(n+1) + ADP + phosphate + H(+) [RHEA:10580]
Other members. Genes: K443DRAFT_100614 (A0A0C9X5M7), K443DRAFT_1459 (A0A0C9YDC6)
